A KEGG organism pathway
Organism: Trichoderma asperellum (Eukaryotes > Fungi > Ascomycetes > Sordariomycetes)
Derived from the reference map by orthology, which does not show that the pathway is active here.

Genes
* TrAFT101_006015 (36616527): DNA-3-methyladenine glycosylase II [K01247; EC 3.2.2.21]
* POL2 (36607774): DNA polymerase epsilon subunit 1 [K02324; EC 2.7.7.7]
* TrAFT101_004172 (36611412): DNA polymerase epsilon subunit 2 [K02325; EC 2.7.7.7]
* POL3 (36608265): DNA polymerase delta subunit 1 [K02327; EC 2.7.7.7]
* TrAFT101_008917 (36608206): DNA polymerase delta subunit 2 [K02328]
* TrAFT101_005148 (36612308): DNA polymerase delta subunit 3 [K03504]
* TrAFT101_003559 (36614143): DNA polymerase delta subunit 4 [K03505]
* TrAFT101_004542 (36618787): A/G-specific adenine glycosylase [K03575; EC 3.2.2.31]
* TrAFT101_005730 (36610227): uracil-DNA glycosylase [K03648; EC 3.2.2.27]
* TrAFT101_003817 (36607354): N-glycosylase/DNA lyase [K03660; EC 3.2.2.-, 4.2.99.18]
* FEN1 (36607638): flap endonuclease-1 [K04799; EC 3.1.-.-]
* PCN1 (36610310): proliferating cell nuclear antigen [K04802]
* TrAFT101_010621 (36615445): bifunctional polynucleotide phosphatase/kinase [K08073; EC 3.1.3.32, 2.7.1.78]
* TrAFT101_002773 (36615948): formamidopyrimidine-DNA glycosylase [K10563; EC 3.2.2.23, 4.2.99.18]
* TrAFT101_010394 (36609533): DNA ligase 1 [K10747; EC 6.5.1.1, 6.5.1.6, 6.5.1.7]
* TrAFT101_002011 (36618888): replication factor C subunit 1 [K10754]
* RFC4 (36608088): replication factor C subunit 2/4 [K10755]
* RFC2 (36618586): replication factor C subunit 2/4 [K10755]
* TrAFT101_002009 (36614721): replication factor C subunit 3/5 [K10756]
* TrAFT101_003564 (90966376): replication factor C subunit 3/5 [K10756]
* TrAFT101_007494 (36610316): AP endonuclease 1 [K10771; EC 3.1.11.2]
* TrAFT101_009297 (36612607): endonuclease III [K10773; EC 3.2.2.-, 4.2.99.18]
* TrAFT101_006974 (36616886): endonuclease III [K10773; EC 3.2.2.-, 4.2.99.18]
* TrAFT101_000815 (90966028): tyrosyl-DNA phosphodiesterase 1 [K10862; EC 3.1.4.-]
* TrAFT101_008947 (36616225): aprataxin [K10863; EC 3.6.1.70, 3.6.1.71, 3.6.1.72]
* TrAFT101_005774 (36616481): thymine-DNA glycosylase [K20813; EC 3.2.2.29]
* TrAFT101_008446 (36616307): poly [ADP-ribose] polymerase 2 [K28005; EC 2.4.2.30]

This pathway is Base excision repair - Trichoderma asperellum.
KEGG pathway tasp03410
Class: Genetic Information Processing > Replication and repair

Base excision repair (BER) is the predominant DNA damage repair pathway for the processing of small base lesions, derived from oxidation and alkylation damages. BER is normally defined as DNA repair initiated by lesion-specific DNA glycosylases and completed by either of the two sub-pathways: short-patch BER where only one nucleotide is replaced and long-patch BER where 2-13 nucleotides are replaced. Each sub-pathway of BER relies on the formation of protein complexes that assemble at the site of the DNA lesion and facilitate repair in a coordinated fashion. This process of complex formation appears to provide an increase in specificity and efficiency to the BER pathway, thereby facilitating the maintenance of genome integrity by preventing the accumulation of highly toxic repair intermediates.
